One subsystem of EMBL GEMs Helicobacter cetorum MIT 00 7128, a genome-scale metabolic model of Helicobacter cetorum MIT 00 7128: 4 reactions and 7 genes.
The model file names no subsystems; reactions are grouped by the subsystem or pathway that their identifiers have in BiGG, VMH, KEGG or MetaCyc, so a group may be only a fragment of its pathway.

reaction | equation | compartment | EC | gene rule | PMID
Murein L,D-endopeptidase (murein5px3p) (periplasm) | H2O + Two disacharide linked murein units, pentapeptide corsslinked tripeptide (A2pm->A2pm) (middle of chain) -> Two linked disacharide pentapeptide and tripeptide murein units (uncrosslinked, middle of chain) | periplasm | - | WP_014660273.1 or WP_014660274.1 or WP_014660890.1 or WP_014661281.1 or WP_043902574.1 | -
Murein lytic transglycosylase (murein4p3p) (periplasm) | Two linked disacharide tetrapeptide and tripeptide murein units (uncrosslinked, middle of chain) -> N-Acetyl-D-glucosamine(anhydrous)N-Acetylmuramyl-tripeptide + N-Acetyl-D-glucosamine(anhydrous)N-Acetylmuramyl-tetrapeptide | periplasm | - | WP_014660249.1 or WP_014661079.1 | -
N-Acetyl-D-glucosamine(anhydrous)N-Acetylmuramyl-tripeptide amidase (periplasm) | N-Acetyl-D-glucosamine(anhydrous)N-Acetylmuramyl-tripeptide + H2O -> L-alanine-D-glutamate-meso-2,6-diaminoheptanedioate + N-Acetyl-D-glucosamine(anhydrous)N-Acetylmuramic acid | periplasm | - | - | -
N-Acetyl-D-glucosamine(anhydrous)N-Acetylmuramyl-tetrapeptide L,D-carboxypeptidase (periplasmic) | N-Acetyl-D-glucosamine(anhydrous)N-Acetylmuramyl-tetrapeptide + H2O -> D-Alanine + N-Acetyl-D-glucosamine(anhydrous)N-Acetylmuramyl-tripeptide | periplasm | - | - | -

Subsystem: Murein Recycling